# C5-Branched dibasic acid metabolism - Microbulbifer celer
KEGG pathway mcel00660
Organism: Microbulbifer celer (Prokaryotes > Bacteria > other Gammaproteobacteria > Microbulbifer)
Derived from the reference map by orthology, which does not show that the pathway is active here.
Class: Metabolism > Carbohydrate metabolism

## Isoleucine biosynthesis, pyruvate => 2-oxobutanoate (module M00535, partly present)
1) Pyruvate => (R)-2-Methylmalate. Reaction R07399. No gene is listed for this step.
2) (R)-2-Methylmalate <=> 2-Methylmaleate. (R)-2-Methylmalate <=> 2-Methylmaleate + H2O (R03896, EC 4.2.1.35). Catalysed by 3-isopropylmalate/(R)-2-methylmalate dehydratase large subunit: leuC (LPW13_04340); 3-isopropylmalate/(R)-2-methylmalate dehydratase small subunit: leuD (LPW13_04345).
3) 2-Methylmaleate <=> D-erythro-3-Methylmalate. 2-Methylmaleate + H2O <=> D-erythro-3-Methylmalate (R03898, EC 4.2.1.35). Catalysed by 3-isopropylmalate/(R)-2-methylmalate dehydratase large subunit: leuC; 3-isopropylmalate/(R)-2-methylmalate dehydratase small subunit: leuD.
4) D-erythro-3-Methylmalate <=> 2-Oxobutanoate. 2-Oxobutanoate + CO2 + NADH + H+ <=> D-erythro-3-Methylmalate + NAD+ (R00994, EC 1.1.1.85). Catalysed by 3-isopropylmalate dehydrogenase: leuB (LPW13_04350).

## Further reactions
Pyruvate => (S)-2-Acetolactate. (S)-2-Acetolactate + CO2 <=> 2 Pyruvate (R00226, EC 2.2.1.6). Catalysed by acetolactate synthase I/II/III large subunit: LPW13_04670, LPW13_07200, LPW13_11620; acetolactate synthase I/III small subunit: ilvN (LPW13_11615).
Itaconate <=> Itaconyl-CoA. ATP + Itaconate + CoA <=> ADP + Orthophosphate + Itaconyl-CoA (R02404, EC 6.2.1.5). Catalysed by succinyl-CoA synthetase alpha subunit: sucD (LPW13_03415); succinyl-CoA synthetase beta subunit: sucC (LPW13_03410).
